Ergothioneine biosynthesis in Amycolatopsis eburnea

Class: Amino-acid biosynthesis. Proteins placed by automatic annotation (unreviewed entries).

Member: glutamate--cysteine ligase (EC 6.3.2.2). Genes: egtA (EIY87_45645, A0A427SVJ7)
  L-cysteine + L-glutamate + ATP = gamma-L-glutamyl-L-cysteine + ADP + phosphate + H(+) [RHEA:13285]
Member: L-histidine N(alpha)-methyltransferase (EC 2.1.1.44). Genes: egtD (EIY87_45660, A0A427SVL0)
  L-histidine + 3 S-adenosyl-L-methionine = hercynine + 3 S-adenosyl-L-homocysteine + 3 H(+) [RHEA:38471]
Member: gamma-glutamyl hercynylcysteine S-oxide synthase (EC 1.14.99.50). Genes: egtB (EIY87_45650, A0A3R9EJE7)
  gamma-L-glutamyl-L-cysteine + hercynine + O2 = gamma-L-glutamyl-hercynylcysteine S-oxide + H2O [RHEA:42672]
Member: gamma-glutamyl hercynylcysteine S-oxide hydrolase (EC 3.5.1.118). Genes: egtC (EIY87_45655, A0A3R9DBH5)
  gamma-L-glutamyl-hercynylcysteine S-oxide + H2O = S-(hercyn-2-yl)-L-cysteine S-oxide + L-glutamate [RHEA:42684]
